Organism: Herpetosiphon geysericola. Proteins placed by automatic annotation (unreviewed entries).

Sub-pathway: iminoaspartate from L-aspartate (oxidase route)
Step 1 of 1: L-aspartate oxidase (EC 1.4.3.16). Genes: SE18_00670 (A0A0P6Y2G3)
  L-aspartate + O2 = iminosuccinate + H2O2 [RHEA:25876]

Sub-pathway: nicotinate D-ribonucleotide from nicotinate
Step 1 of 1: nicotinate phosphoribosyltransferase (EC 6.3.4.21). Genes: SE18_13795 (A0A0P6Y9R7)
  5-phospho-alpha-D-ribose 1-diphosphate + nicotinate + ATP + H2O = nicotinate beta-D-ribonucleotide + ADP + phosphate + diphosphate [RHEA:36163]

Sub-pathway: quinolinate from iminoaspartate
Step 1 of 1: quinolinate synthase (EC 2.5.1.72). Genes: nadA (SE18_26470, A0A0P6XRX4)
  iminosuccinate + dihydroxyacetone phosphate = quinolinate + phosphate + 2 H2O + H(+) [RHEA:25888]

Sub-pathway: nicotinate D-ribonucleotide from quinolinate
Step 1 of 1: nicotinate-nucleotide diphosphorylase (carboxylating) (EC 2.4.2.19). Genes: SE18_13790 (A0A0P6YLX0)
  nicotinate beta-D-ribonucleotide + CO2 + diphosphate = quinolinate + 5-phospho-alpha-D-ribose 1-diphosphate + 2 H(+) [RHEA:12733]

Sub-pathway: deamido-NAD(+) from nicotinate D-ribonucleotide
Step 1 of 1: nicotinate-nucleotide adenylyltransferase (EC 2.7.7.18). Genes: nadD (SE18_00665, A0A0P6YI42)
  nicotinate beta-D-ribonucleotide + ATP + H(+) = deamido-NAD(+) + diphosphate [RHEA:22860]

Sub-pathway: NAD(+) from deamido-NAD(+) (ammonia route)
Step 1 of 1: NAD(+) synthase (EC 6.3.1.5). Genes: SE18_04940 (A0A0P6Z016)
  deamido-NAD(+) + NH4(+) + ATP = AMP + diphosphate + NAD(+) + H(+) [RHEA:21188]

Pathway: NAD(+) biosynthesis (cofactor biosynthesis) in Herpetosiphon geysericola.
